Organism: Bos taurus

Inferred computationally, by protein orthology, from the curated human pathway; names of forms and residue numbers follow that pathway's proteins.

Steps:

Step 1. Cyclin E:CDK2-mediated phosphorylation of RB1
Inputs: 14 ATP + CCNE:p-T160-CDK2:hypophosphorylated RB1
Outputs: Cyclin E:p-T160-CDK2 + 14 ADP + 14 phospho-RB1 {O-phospho-L-serine at 795, O-phospho-L-serine at 230, O-phospho-L-serine at 249, O-phospho-L-threonine at 252, O-phospho-L-serine at 608, O-phospho-L-serine at 612, O-phospho-L-serine at 780, O-phospho-L-serine at 788, O-phospho-L-serine at 807, O-phospho-L-serine at 811, O-phospho-L-threonine at 356, O-phospho-L-threonine at 373, O-phospho-L-threonine at 821, O-phospho-L-threonine at 826}
Location: nucleoplasm
Enzyme or catalyst: CCNE:p-T160-CDK2:hypophosphorylated RB1, cyclin-dependent protein serine/threonine kinase activity (active unit: p-T160-CDK2) (EC 2.7.11.22)
Where:
  CCNE:p-T160-CDK2:hypophosphorylated RB1 = complex of Cyclin E:p-T160-CDK2, phospho-RB1 {O-phospho-L-serine at 230}
  Cyclin E:p-T160-CDK2 = complex of Cyclin E, p-T160-CDK2
  Cyclin E = any of CCNE1, CCNE2
  p-T160-CDK2: with O-phospho-L-threonine at 160
Evidence (PubMed): 10499802, 11032757, 11416152, 9482921, 10207050, 9891042, 24876129, 9190208, 9447971
Follows, from another pathway: Association of Rb with Cyclin E:Cdk2 complexes
Leads on, in another pathway, to: PP2A mediated localization of RB1 protein in chromatin

Participating genes (4): CCNE1, CCNE2, CDK2, RB1

Name of the pathway: Phosphorylation of proteins involved in G1/S transition by active Cyclin E:Cdk2 complexes
Reactome R-BTA-69200

Part of: Cyclin E associated events during G1/S transition

Evidence (PubMed): 12851482